RNA polymerase in Methanomethylovorans hollandica DSM 15978

Genome GCF_000328665.1 (Euryarchaeota); 10 of 16 orthologous groups present.

- RpoA, DNA-directed RNA polymerase, alpha subunit/40 kD subunit (COG0202): METHO_RS09535 (WP_015325325.1, 264 aa)
- RpoB, DNA-directed RNA polymerase, beta subunit/140 kD subunit (COG0085): METHO_RS09190 (WP_015325259.1, 538 aa), METHO_RS09195 (WP_015325260.1, 604 aa)
- RpoC, DNA-directed RNA polymerase, beta' subunit/160 kD subunit (COG0086): METHO_RS09200 (WP_015325261.1, 880 aa), METHO_RS09205 (WP_015325262.1, 380 aa)
- RpoF, DNA-directed RNA polymerase, subunit F (COG1460): METHO_RS03475 (WP_015324136.1, 117 aa)
- RpoZ, DNA-directed RNA polymerase, subunit K/omega (COG1758): METHO_RS07810 (WP_015324997.1, 62 aa)
- RPB5, DNA-directed RNA polymerase, subunit H, RpoH/RPB5 (COG2012): METHO_RS09185 (WP_015325258.1, 78 aa)
- RPB7, DNA-directed RNA polymerase, subunit E'/Rpb7 (COG1095): METHO_RS02700 (WP_015323987.1, 190 aa)
- RPB9, DNA-directed RNA polymerase, subunit M/Transcription elongation factor TFIIS (COG1594): METHO_RS02235 (WP_015323893.1, 104 aa)
- RPB11, DNA-directed RNA polymerase, subunit L/RPAC2 (COG1761): METHO_RS10725 (WP_015325565.1, 92 aa)
- RPC10, DNA-directed RNA polymerase, subunit RPC12/RpoP, contains C4-type Zn-finger (COG1996): METHO_RS13350 (WP_015325230.1, 45 aa)
Not found in this genome: RpoD (COG0568), RpoE (COG1595), RpoE (COG3343), RpoEps (COG5503), RpoN (COG1508), FliA (COG1191)
